Organism: Thermoactinomyces daqus. Proteins placed by automatic annotation (unreviewed entries).

Sub-pathway: L-histidine from 5-phospho-alpha-D-ribose 1-diphosphate
Step 1 of 9: ATP phosphoribosyltransferase (EC 2.4.2.17). Genes: hisG (H1164_08935, A0A7W2AHA4)
  1-(5-phospho-beta-D-ribosyl)-ATP + diphosphate = 5-phospho-alpha-D-ribose 1-diphosphate + ATP [RHEA:18473]
Step 3 of 9: phosphoribosyl-AMP cyclohydrolase (EC 3.5.4.19); phosphoribosyl-ATP diphosphatase (EC 3.6.1.31). Genes: hisI (H1164_08965, A0A7W1XAB3)
  1-(5-phospho-beta-D-ribosyl)-5'-AMP + H2O = 1-(5-phospho-beta-D-ribosyl)-5-[(5-phospho-beta-D-ribosylamino)methylideneamino]imidazole-4-carboxamide [RHEA:20049]
  1-(5-phospho-beta-D-ribosyl)-ATP + H2O = 1-(5-phospho-beta-D-ribosyl)-5'-AMP + diphosphate + H(+) [RHEA:22828]
Step 4 of 9: 1-(5-phosphoribosyl)-5-[(5-phosphoribosylamino)methylideneamino]imidazole-4-carboxamide isomerase (EC 5.3.1.16). Genes: hisA (H1164_08955, A0A7W2AHR6)
  1-(5-phospho-beta-D-ribosyl)-5-[(5-phospho-beta-D-ribosylamino)methylideneamino]imidazole-4-carboxamide = 5-[(5-phospho-1-deoxy-D-ribulos-1-ylimino)methylamino]-1-(5-phospho-beta-D-ribosyl)imidazole-4-carboxamide [RHEA:15469]
Step 5 of 9: imidazole glycerol-phosphate synthase (EC 4.3.2.10). Genes: hisF (H1164_08960, A0A7W1XAC5)
  5-[(5-phospho-1-deoxy-D-ribulos-1-ylimino)methylamino]-1-(5-phospho-beta-D-ribosyl)imidazole-4-carboxamide + L-glutamine = D-erythro-1-(imidazol-4-yl)glycerol 3-phosphate + 5-amino-1-(5-phospho-beta-D-ribosyl)imidazole-4-carboxamide + L-glutamate + H(+) [RHEA:24793]
Step 5 of 9: imidazole glycerol-phosphate synthase (EC 4.3.2.10); glutaminase (EC 3.5.1.2). Genes: hisH (H1164_08950, A0A7W2AI94)
  5-[(5-phospho-1-deoxy-D-ribulos-1-ylimino)methylamino]-1-(5-phospho-beta-D-ribosyl)imidazole-4-carboxamide + L-glutamine = D-erythro-1-(imidazol-4-yl)glycerol 3-phosphate + 5-amino-1-(5-phospho-beta-D-ribosyl)imidazole-4-carboxamide + L-glutamate + H(+) [RHEA:24793]
  L-glutamine + H2O = L-glutamate + NH4(+) [RHEA:15889]
Step 6 of 9: imidazoleglycerol-phosphate dehydratase (EC 4.2.1.19). Genes: hisB (H1164_08945, A0A7W2AIR1)
  D-erythro-1-(imidazol-4-yl)glycerol 3-phosphate = 3-(imidazol-4-yl)-2-oxopropyl phosphate + H2O [RHEA:11040]
Step 8 of 9: histidinol-phosphatase (EC 3.1.3.15). Genes: hisJ (H1164_01245, A0A7W1X7I8), H1164_01250 (A0A7W1X7Q4)
  L-histidinol phosphate + H2O = L-histidinol + phosphate [RHEA:14465]
Step 9 of 9: histidinol dehydrogenase (EC 1.1.1.23). Genes: hisD (H1164_08940, A0A7W2AIM1)
  L-histidinol + 2 NAD(+) + H2O = L-histidine + 2 NADH + 3 H(+) [RHEA:20641]

Not placed at a step:
Other members. Genes: hisZ (H1164_08930, A0A7W1XAI0)

Pathway: L-histidine biosynthesis (amino-acid biosynthesis) in Thermoactinomyces daqus.
